# Polyamine metabolism > spermidine biosynthesis > spermine synthase

Organism: Vanilla planifolia
Source: MapMan bin assignment (PLAZA 5.0)

Genes assigned to this bin (1):
- HPP92_006485

Identifier: 8.2.3
Parent bin: Polyamine metabolism > spermidine biosynthesis
